EMBL GEMs Micromonospora inositola DSM 43819: Valine, leucine and isoleucine degradation
Organism: Micromonospora inositola DSM 43819
4 reactions and 4 genes.
The model file names no subsystems; reactions are grouped by the subsystem or pathway that their identifiers have in BiGG, VMH, KEGG or MetaCyc, so a group may be only a fragment of its pathway.

reaction | equation | compartment | EC | gene rule | PMID
3-hydroxyacyl-CoA dehydratase (3-hydroxyisobutyryl-CoA) (mitochondria) | H2O + 2-Methylprop-2-enoyl-CoA => (S)-3-Hydroxyisobutyryl-CoA | cytosol | 4.2.1.17 | - | -
2 Methylprop 2 enoyl CoA  2 Methylbut 2 enoyl CoA | H2O + Trans-2-Methylbut-2-enoyl-CoA <=> (S)-3-Hydroxy-2-methylbutyryl-CoA | cytosol | 4.2.1.17 | WP_089011749.1 or WP_089015890.1 | -
3 hydroxyacyl CoA dehydrogenase  2 Methylacetoacetyl CoA | NAD+ + (S)-3-Hydroxy-2-methylbutyryl-CoA <=> H+ + NADH + 2-Methyl-3-acetoacetyl-CoA | cytosol | 1.1.1.35 | - | -
2-Methylacetyl-CoA thiolase | CoA + 2-Methyl-3-acetoacetyl-CoA => Acetyl-CoA + Propanoyl-CoA | cytosol | 2.3.1.9 | WP_089014441.1 or WP_089014446.1 | -

Genes: WP_089011749.1, WP_089015890.1, WP_089014441.1, WP_089014446.1